Complex: Predicted complex MAP3K9-NCS1
Organism: Homo sapiens
Complex Portal accession: CPX-14473

Components:
- NCS1 (Neuronal calcium sensor 1, UniProt P62166)
- MAP3K9 (Mitogen-activated protein kinase kinase kinase 9, UniProt P80192)

hu.MAP: huMAP3_04389.1
Evidence: machine learning method evidence used in automatic assertion (ECO:0008004)